Pathway: Carotenoid biosynthesis - Pseudotamlana carrageenivorans
KEGG pathway taj00906
Organism: Pseudotamlana carrageenivorans (Prokaryotes > Bacteria > Bacteroidota > Pseudotamlana)
The steps and any description are KEGG's general ones. This genome's genes are matched to them by orthology.
Class: Metabolism > Metabolism of terpenoids and polyketides

Lycopene biosynthesis, geranylgeranyl-PP => lycopene (module M00097, complete in this genome)
(1) Geranylgeranyl diphosphate => Prephytoene diphosphate. 2 Geranylgeranyl diphosphate <=> Diphosphate + Prephytoene diphosphate (R02065, EC 2.5.1.32). Catalysed by 15-cis-phytoene synthase: C1A40_13530.
(2) Prephytoene diphosphate => 15-cis-Phytoene. Prephytoene diphosphate <=> Diphosphate + 15-cis-Phytoene (R04218, EC 2.5.1.32). Catalysed by 15-cis-phytoene synthase: C1A40_13530.
(3) 15-cis-Phytoene => 15,9'-dicis-Phytofluene. Reaction R09653. No gene is listed for this step.
(4) 15,9'-dicis-Phytofluene => 9,15,9'-tricis-zeta-Carotene. Reaction R09654. No gene is listed for this step.
(5) 9,15,9'-tricis-zeta-Carotene => 9,9'-dicis-zeta-Carotene. Reaction R09655. No gene is listed for this step.
(6) 9,9'-dicis-zeta-Carotene => 7,9,9'-tricis-Neurosporene. Reaction R09656. No gene is listed for this step.
(7) 7,9,9'-tricis-Neurosporene => 7,9,7',9'-tetracis-Lycopene. Reaction R09658. No gene is listed for this step.
(8) 7,9,7',9'-tetracis-Lycopene => Lycopene. Reaction R07512. No gene is listed for this step.
(9) From the product of step 2: 15-cis-Phytoene => all-trans-Phytofluene. 15-cis-Phytoene + Acceptor <=> all-trans-Phytofluene + Reduced acceptor (R09692, EC 1.3.99.28, 1.3.99.29, 1.3.99.31). Catalysed by phytoene desaturase: C1A40_13525.
(10) all-trans-Phytofluene => all-trans-zeta-Carotene. all-trans-Phytofluene + Acceptor <=> all-trans-zeta-Carotene + Reduced acceptor (R04787, EC 1.3.99.28, 1.3.99.29, 1.3.99.31). Catalysed by phytoene desaturase: C1A40_13525.
(11) all-trans-zeta-Carotene => all-trans-Neurosporene. all-trans-zeta-Carotene + Reduced acceptor + Oxygen <=> all-trans-Neurosporene + 2 H2O + Acceptor (R04798, EC 1.3.99.26, 1.3.99.28, 1.3.99.31). Catalysed by phytoene desaturase: C1A40_13525.
(12) all-trans-Neurosporene => Lycopene. all-trans-Neurosporene + Reduced acceptor + Oxygen <=> Lycopene + Acceptor + 2 H2O (R04800, EC 1.3.99.26, 1.3.99.31). Catalysed by phytoene desaturase: C1A40_13525.

Zeaxanthin biosynthesis, lycopene => beta-carotene => zeaxanthin (module M01045, partly present)
(1) Lycopene => gamma-Carotene. Reaction R05341. No gene is listed for this step.
(2) gamma-Carotene => beta-Carotene. Reaction R03824. No gene is listed for this step.
(3) beta-Carotene => beta-Cryptoxanthin. beta-Carotene + 2 Reduced ferredoxin + H+ + Oxygen <=> beta-Cryptoxanthin + 2 Oxidized ferredoxin + H2O (R07558, EC 1.14.15.24). Catalysed by beta-carotene 3-hydroxylase: C1A40_13540.
(4) beta-Cryptoxanthin => Zeaxanthin. beta-Cryptoxanthin + 2 Reduced ferredoxin + H+ + Oxygen <=> Zeaxanthin + 2 Oxidized ferredoxin + H2O (R07559, EC 1.14.15.24). Catalysed by beta-carotene 3-hydroxylase: C1A40_13540.

Further reactions
alpha-Carotene => Zeinoxanthin. alpha-Carotene + 2 Reduced ferredoxin + H+ + Oxygen <=> Zeinoxanthin + 2 Oxidized ferredoxin + H2O (R07530, EC 1.14.15.24). Catalysed by beta-carotene 3-hydroxylase: C1A40_13540.
Canthaxanthin => Phoenicoxanthin. Canthaxanthin + 2 Reduced ferredoxin + H+ + Oxygen <=> Phoenicoxanthin + 2 Oxidized ferredoxin + H2O (R07568, EC 1.14.15.24). Catalysed by beta-carotene 3-hydroxylase: C1A40_13540.
Phoenicoxanthin => Astaxanthin. Phoenicoxanthin + 2 Reduced ferredoxin + H+ + Oxygen <=> Astaxanthin + 2 Oxidized ferredoxin + H2O (R07572, EC 1.14.15.24). Catalysed by beta-carotene 3-hydroxylase: C1A40_13540.
Prephytoene diphosphate => 15-cis-Phytoene. Prephytoene diphosphate <=> all-trans-Phytoene + Diphosphate (R07270, EC 2.5.1.32). Catalysed by 15-cis-phytoene synthase: C1A40_13530.
alpha-Cryptoxanthin => Lutein. alpha-Cryptoxanthin + 2 Reduced ferredoxin + H+ + Oxygen <=> Lutein + 2 Oxidized ferredoxin + H2O (R07851, EC 1.14.15.24). Catalysed by beta-carotene 3-hydroxylase: C1A40_13540.
Echinenone => 3'-Hydroxyechinenone. Echinenone + 2 Reduced ferredoxin + H+ + Oxygen <=> 3'-Hydroxyechinenone + 2 Oxidized ferredoxin + H2O (R07561, EC 1.14.15.24). Catalysed by beta-carotene 3-hydroxylase: C1A40_13540.
3'-Hydroxyechinenone => Adonixanthin. 3'-Hydroxyechinenone + 2 Reduced ferredoxin + H+ + Oxygen <=> Adonixanthin + 2 Oxidized ferredoxin + H2O (R07569, EC 1.14.15.24). Catalysed by beta-carotene 3-hydroxylase: C1A40_13540.
Echinenone => 3-Hydroxyechinenone. Echinenone + 2 Reduced ferredoxin + H+ + Oxygen <=> 3-Hydroxyechinenone + 2 Oxidized ferredoxin + H2O (R07562, EC 1.14.15.24). Catalysed by beta-carotene 3-hydroxylase: C1A40_13540.
3-Hydroxyechinenone => Adonixanthin. 3-Hydroxyechinenone + 2 Reduced ferredoxin + H+ + Oxygen <=> Adonixanthin + 2 Oxidized ferredoxin + H2O (R07570, EC 1.14.15.24). Catalysed by beta-carotene 3-hydroxylase: C1A40_13540.

Modules complete in this genome
Lycopene biosynthesis, geranylgeranyl-PP => lycopene (M00097)
